DTDP-L-rhamnose biosynthesis in Mycetohabitans endofungorum

Class: Carbohydrate biosynthesis. Proteins placed by automatic annotation (unreviewed entries).

Member: dTDP-4-dehydrorhamnose 3,5-epimerase (EC 5.1.3.13). Genes: B0O95_103114 (A0A2P5KCH5)
  dTDP-4-dehydro-6-deoxy-alpha-D-glucose = dTDP-4-dehydro-beta-L-rhamnose [RHEA:16969]
Member: dTDP-4-dehydrorhamnose reductase (EC 1.1.1.133). Genes: B0O95_103113 (A0A2P5KCI0)
  dTDP-beta-L-rhamnose + NADP(+) = dTDP-4-dehydro-beta-L-rhamnose + NADPH + H(+) [RHEA:21796]
